LPS lipid A biosynthesis in Camelimonas lactis

Class: Bacterial outer membrane biogenesis. Proteins placed by automatic annotation (unreviewed entries).

Member: UDP-N-acetylglucosamine diphosphorylase (EC 2.7.7.23); glucosamine-1-phosphate N-acetyltransferase (EC 2.3.1.157). Genes: glmU (EV666_1148, A0A4R2GM27)
  N-acetyl-alpha-D-glucosamine 1-phosphate + UTP + H(+) = UDP-N-acetyl-alpha-D-glucosamine + diphosphate [RHEA:13509]
  alpha-D-glucosamine 1-phosphate + acetyl-CoA = N-acetyl-alpha-D-glucosamine 1-phosphate + CoA + H(+) [RHEA:13725]
Member: UDP-3-O-(3-hydroxymyristoyl)glucosamine N-acyltransferase (EC 2.3.1.191). Genes: lpxD (EV666_102225, A0A4V6NMV5)
  a UDP-3-O-[(3R)-3-hydroxyacyl]-alpha-D-glucosamine + a (3R)-hydroxyacyl-[ACP] = a UDP-2-N,3-O-bis[(3R)-3-hydroxyacyl]-alpha-D-glucosamine + holo-[ACP] + H(+) [RHEA:53836]
